Organism: Leptotrombidium deliense. Proteins placed by automatic annotation (unreviewed entries).

Other members. Genes: B4U80_06465 (A0A443S8G1)

Pathway: fatty acid metabolism (lipid metabolism) in Leptotrombidium deliense.
